Calvin cycle in Ruegeria meonggei

Class: Carbohydrate biosynthesis. Proteins placed by automatic annotation (unreviewed entries).

Other members. Genes: fba (RUM8411_02269, A0A1X6ZFU9)
